MapMan bin: Cellular respiration > oxidative phosphorylation > NADH dehydrogenase complex > non-core modules > beta subcomplex > component NDUFB7
Species: Erigeron canadensis
Database: MapMan bin assignment (PLAZA 5.0)
Identifier: 2.4.1.4.2.5
Parent bin: Cellular respiration > oxidative phosphorylation > NADH dehydrogenase complex > non-core modules > beta subcomplex

Genes assigned to this bin (1):
- ECA233G2357
